MapMan bin: External stimuli response > virus > tobamovirus multiplication > replication host factor (TOM2A)
Species: Secale cereale
Database: MapMan bin assignment (PLAZA 5.0)
Identifier: 26.11.2.2
Parent bin: External stimuli response > virus > tobamovirus multiplication

Genes assigned to this bin (1):
- GWHGASIY036140
